Type VI secretion system in Singulisphaera acidiphila DSM 18658

Genome GCF_000242455.2 (Planctomycetota); 13 of 25 orthologous groups present.

- TssA, Type VI secretion system cap component TssA/VasJ/EvfE, contains ImpA_N domain (COG3515): SINAC_RS11870 (WP_015245876.1, 629 aa)
- TssB, Type VI secretion system sheath component TssB/VipA/Hcp2 (COG3516): SINAC_RS11865 (WP_015245875.1, 174 aa)
- TssC, Type VI secretion system sheath component TssC/VipB (COG3517): SINAC_RS11860 (WP_015245874.1, 497 aa)
- TssD, Type VI secretion system tube protein TssD/Hcp (COG3157): SINAC_RS11855 (WP_015245873.1, 160 aa), SINAC_RS12315 (WP_015245969.1, 160 aa)
- TssE, Type VI secretion system baseplate component TssE (COG3518): SINAC_RS11850 (WP_015245872.1, 161 aa)
- TssF, Type VI secretion system baseplate component TssF/VasA (COG3519): SINAC_RS11845 (WP_015245871.1, 608 aa)
- TssG, Type VI secretion system baseplate component TssG (COG3520): SINAC_RS11840 (WP_015245870.1, 335 aa)
- TssI, Type VI secretion system spike component VgrG/TssI (COG3501): SINAC_RS11820 (WP_015245866.1, 685 aa)
- TssK, Type VI secretion system baseplate component TssK/ImpJ/VasE (COG3522): SINAC_RS11900 (WP_015245881.1, 464 aa)
- TssL, Type VI secretion system membrane component TssL/VasF/DotU (COG3455): SINAC_RS11895 (WP_015245880.1, 208 aa)
- TssM, Type VI secretion system membrane component TssM/ImcF/VasK (COG3523): SINAC_RS11890 (WP_015245879.1, 472 aa)
- PAAR, Type VI secretion system tip component, contains N-terminal Pro-Ala-Ala-Arg (PAAR) domain (COG4104): SINAC_RS11830 (WP_015245868.1, 96 aa)
- TagJ, Type VI secretion system component TagJ/ImpE (COG4455): SINAC_RS11875 (WP_015245877.1, 286 aa)
Not found in this genome: TssJ (COG3521), TssN (COG6047), TssO (COG6048), Fha1 (COG3456), TagF (COG3913), TagO (COG6040), Tai4 (COG6045), Tsi6 (COG6042), Tsi6 (COG6043), TsiV (COG6046), Tae4 (COG6044), VasL (COG6041)
